# RNA polymerase - Aceticella autotrophica
KEGG pathway aaut03020
Organism: Aceticella autotrophica (Prokaryotes > Bacteria > Clostridia > Aceticella)
The steps and any description are KEGG's general ones. This genome's genes are matched to them by orthology.
Only part of this genome's gene assignments is listed here.
Class: Genetic Information Processing > Transcription

[Genes]
* ACETAC_09825: DNA-directed RNA polymerase subunit alpha [K03040; EC 2.7.7.6]
* rpoB (ACETAC_10010): DNA-directed RNA polymerase subunit beta [K03043; EC 2.7.7.6]
* rpoC (ACETAC_10005): DNA-directed RNA polymerase subunit beta' [K03046; EC 2.7.7.6]
* ACETAC_07125: DNA-directed RNA polymerase subunit omega [K03060; EC 2.7.7.6]
